Organism: Ananas comosus
Source: MapMan bin assignment (PLAZA 5.0)

Genes assigned to this bin (3):
- Aco018699
- LOC109710638 (ETO1-like protein 1)
- LOC109715660 (ETO1-like protein 1)

MapMan bin: Phytohormone action > ethylene > biosynthesis > regulatory substrate adaptor of CUL3-BTB E3 ubiquitin ligase (ETO)
Identifier: 11.5.1.3
Parent bin: Phytohormone action > ethylene > biosynthesis
